Organism: Acidithrix ferrooxidans. Proteins placed by automatic annotation (unreviewed entries).

Sub-pathway: 7,8-dihydroneopterin triphosphate from GTP
Step 1 of 1: GTP cyclohydrolase I (EC 3.5.4.16). Genes: folE (AXFE_10650, A0A0D8HJD9)
  GTP + H2O = 7,8-dihydroneopterin 3'-triphosphate + formate + H(+) [RHEA:17473]

Pathway: 7,8-dihydroneopterin triphosphate biosynthesis (cofactor biosynthesis) in Acidithrix ferrooxidans.
